# Cysteine and methionine metabolism - Komagataeibacter medellinensis
KEGG pathway gxy00270
Organism: Komagataeibacter medellinensis (Prokaryotes > Bacteria > Alphaproteobacteria > Komagataeibacter)
Projected from a reference pathway through KEGG orthologs, so not all of it need apply to this organism.
Class: Metabolism > Amino acid metabolism

[Methionine salvage pathway (module M00034, partly present)]
Step 1: L-Methionine => S-Adenosyl-L-methionine. Orthophosphate + Diphosphate + S-Adenosyl-L-methionine <=> ATP + L-Methionine + H2O (R00177, EC 2.5.1.6). Catalysed by S-adenosylmethionine synthetase: GLX_18200.
Step 2: S-Adenosyl-L-methionine => S-Adenosylmethioninamine. S-Adenosyl-L-methionine + H+ <=> S-Adenosylmethioninamine + CO2 (R00178, EC 4.1.1.50). Catalysed by S-adenosylmethionine decarboxylase: GLX_24470.
Step 3: S-Adenosylmethioninamine => 5'-Methylthioadenosine. S-Adenosylmethioninamine + Putrescine <=> 5'-Methylthioadenosine + Spermidine (R01920, EC 2.5.1.16). Catalysed by spermidine synthase: GLX_24480.
Step 4: 5'-Methylthioadenosine => 5-Methylthio-D-ribose. Reaction R01401. No gene is listed for this step.
Step 5: 5-Methylthio-D-ribose => S-Methyl-5-thio-D-ribose 1-phosphate. ATP + 5-Methylthio-D-ribose <=> ADP + S-Methyl-5-thio-D-ribose 1-phosphate (R04143, EC 2.7.1.100). Catalysed by 5-methylthioribose kinase: GLX_05350.
Alternative to steps 4-5: 5'-Methylthioadenosine => S-Methyl-5-thio-D-ribose 1-phosphate. 5'-Methylthioadenosine + Orthophosphate <=> Adenine + S-Methyl-5-thio-D-ribose 1-phosphate (R01402, EC 2.4.2.28). Catalysed by 5'-methylthioadenosine phosphorylase: GLX_26470; purine-nucleoside/S-methyl-5'-thioadenosine phosphorylase / adenosine deaminase: GLX_22090.
Step 6: S-Methyl-5-thio-D-ribose 1-phosphate <=> S-Methyl-5-thio-D-ribulose 1-phosphate (R04420, EC 5.3.1.23). Catalysed by methylthioribose-1-phosphate isomerase: mtnA (GLX_25180).
Step 7: S-Methyl-5-thio-D-ribulose 1-phosphate => 2,3-Diketo-5-methylthiopentyl-1-phosphate. S-Methyl-5-thio-D-ribulose 1-phosphate <=> 2,3-Diketo-5-methylthiopentyl-1-phosphate + H2O (R07392, EC 4.2.1.109). Catalysed by methylthioribulose-1-phosphate dehydratase: GLX_12680.
Step 8: 2,3-Diketo-5-methylthiopentyl-1-phosphate => 2-Hydroxy-3-keto-5-methylthiopentenyl-1-phosphate. Reaction R07393. No gene is listed for this step.
Step 9: 2-Hydroxy-3-keto-5-methylthiopentenyl-1-phosphate => 1,2-Dihydroxy-5-(methylthio)pent-1-en-3-one. Reaction R07394. No gene is listed for this step.
Alternative to steps 8-9: 2,3-Diketo-5-methylthiopentyl-1-phosphate => 1,2-Dihydroxy-5-(methylthio)pent-1-en-3-one. 2,3-Diketo-5-methylthiopentyl-1-phosphate + H2O <=> 1,2-Dihydroxy-5-(methylthio)pent-1-en-3-one + Orthophosphate (R07395, EC 3.1.3.77). Catalysed by enolase-phosphatase E1: GLX_12660.
Step 10: 1,2-Dihydroxy-5-(methylthio)pent-1-en-3-one => 4-Methylthio-2-oxobutanoic acid. 1,2-Dihydroxy-5-(methylthio)pent-1-en-3-one + Oxygen <=> 4-Methylthio-2-oxobutanoic acid + Formate (R07364, EC 1.13.11.54). Catalysed by 1,2-dihydroxy-3-keto-5-methylthiopentene dioxygenase: GLX_12670.
Step 11: 4-Methylthio-2-oxobutanoic acid => L-Methionine. Reaction R07396 or R12507. No gene is listed for this step.

[Methionine biosynthesis, aspartate => homoserine => methionine (module M00017, partly present)]
Step 1: L-Aspartate => 4-Phospho-L-aspartate. ATP + L-Aspartate <=> ADP + 4-Phospho-L-aspartate (R00480, EC 2.7.2.4). Catalysed by aspartate kinase: GLX_05740.
Step 2: 4-Phospho-L-aspartate => L-Aspartate 4-semialdehyde. L-Aspartate 4-semialdehyde + Orthophosphate + NADP+ <=> 4-Phospho-L-aspartate + NADPH + H+ (R02291, EC 1.2.1.11). Catalysed by aspartate-semialdehyde dehydrogenase: GLX_19750.
Step 3: L-Aspartate 4-semialdehyde <=> L-Homoserine. L-Homoserine + NAD+ <=> L-Aspartate 4-semialdehyde + NADH + H+ (R01773, EC 1.1.1.3). Catalysed by homoserine dehydrogenase: GLX_13100. Alternatively: L-Homoserine + NADP+ <=> L-Aspartate 4-semialdehyde + NADPH + H+ (R01775, EC 1.1.1.3). Catalysed by homoserine dehydrogenase: GLX_13100.
Step 4: L-Homoserine <=> O-Succinyl-L-homoserine. Succinyl-CoA + L-Homoserine <=> CoA + O-Succinyl-L-homoserine (R01777, EC 2.3.1.46). Catalysed by homoserine O-acetyltransferase/O-succinyltransferase: GLX_08580.
Step 5: O-Succinyl-L-homoserine => L-Cystathionine. Reaction R03260. No gene is listed for this step.
Step 6: From the product of step 3: L-Homoserine => O-Phospho-L-homoserine. Reaction R01771. No gene is listed for this step.
Step 7: O-Phospho-L-homoserine => L-Cystathionine. Reaction R13363. No gene is listed for this step.
Step 8: L-Cystathionine => L-Homocysteine. L-Cystathionine + H2O <=> L-Homocysteine + Ammonia + Pyruvate (R01286, EC 4.4.1.13). Catalysed by cysteine-S-conjugate beta-lyase: GLX_07300.
Step 9: L-Homocysteine => L-Methionine. 5-Methyltetrahydrofolate + L-Homocysteine <=> Tetrahydrofolate + L-Methionine (R00946, EC 2.1.1.13). Catalysed by 5-methyltetrahydrofolate--homocysteine methyltransferase: GLX_20300. Alternatively: 5-Methyltetrahydropteroyltri-L-glutamate + L-Homocysteine <=> Tetrahydropteroyltri-L-glutamate + L-Methionine (R04405, EC 2.1.1.14). Catalysed by 5-methyltetrahydropteroyltriglutamate--homocysteine methyltransferase: GLX_12020, GLX_12060, GLX_29450.

[Further reactions]
S-Adenosyl-L-homocysteine => L-Homocysteine. S-Adenosyl-L-homocysteine + H2O <=> Adenosine + L-Homocysteine (R00192, EC 3.13.2.1). Catalysed by adenosylhomocysteinase: GLX_14510.
L-Serine <=> O-Acetyl-L-serine. L-Serine + Acetyl-CoA <=> O-Acetyl-L-serine + CoA (R00586, EC 2.3.1.30). Catalysed by serine O-acetyltransferase: GLX_00730, GLX_24220.
1,2-Dihydroxy-5-(methylthio)pent-1-en-3-one => 3-(Methylthio)propanoate. 1,2-Dihydroxy-5-(methylthio)pent-1-en-3-one + Oxygen <=> 3-(Methylthio)propanoate + Formate + CO (R07363, EC 1.13.11.53). Catalysed by 1,2-dihydroxy-3-keto-5-methylthiopentene dioxygenase: GLX_12670.
L-Homoserine => O-Acetyl-L-homoserine. Acetyl-CoA + L-Homoserine <=> CoA + O-Acetyl-L-homoserine (R01776, EC 2.3.1.31). Catalysed by homoserine O-acetyltransferase/O-succinyltransferase: GLX_08580.
2-Oxobutanoate <=> (S)-2-Aminobutanoate. (S)-2-Aminobutanoate + 2-Oxoglutarate <=> 2-Oxobutanoate + L-Glutamate (R10991, EC 2.6.1.42). Catalysed by branched-chain amino acid aminotransferase: GLX_17830, GLX_20070.
(S)-2-Aminobutanoate => gamma-L-Glutamyl-L-2-aminobutyrate. ATP + L-Glutamate + (S)-2-Aminobutanoate <=> ADP + Orthophosphate + gamma-L-Glutamyl-L-2-aminobutyrate (R10993, EC 6.3.2.2). Catalysed by glutamate---cysteine ligase: GLX_06340.
O-Succinyl-L-homoserine => L-Homocysteine. O-Succinyl-L-homoserine + Hydrogen sulfide <=> L-Homocysteine + Succinate (R01288, EC 2.5.1.-). Catalysed by O-succinylhomoserine sulfhydrylase: GLX_13590.
L-Cysteine <=> Pyruvate. L-Cysteine + H2O <=> Hydrogen sulfide + Pyruvate + Ammonia (R00782, EC 4.4.1.13). Catalysed by cysteine-S-conjugate beta-lyase: GLX_07300.
3-Sulfino-L-alanine => 3-Sulfinylpyruvate. 3-Sulfino-L-alanine + 2-Oxoglutarate <=> 3-Sulfinylpyruvate + L-Glutamate (R02619, EC 2.6.1.1). Catalysed by aspartate aminotransferase: GLX_09460, GLX_09470.
Mercaptopyruvate => Pyruvate. Mercaptopyruvate + Thioredoxin <=> Hydrogen sulfide + Pyruvate + Thioredoxin disulfide (R03105, EC 2.8.1.2). Catalysed by thiosulfate/3-mercaptopyruvate sulfurtransferase: GLX_07170, GLX_07310.
L-Cysteine <=> Mercaptopyruvate. L-Cysteine + 2-Oxoglutarate <=> Mercaptopyruvate + Glutamate (R00896, EC 2.6.1.1). Catalysed by aspartate aminotransferase: GLX_09460, GLX_09470.
L-Cysteate <=> 3-Sulfopyruvate. L-Cysteate + 2-Oxoglutarate <=> 3-Sulfopyruvate + L-Glutamate (R02433, EC 2.6.1.1). Catalysed by aspartate aminotransferase: GLX_09460, GLX_09470.
L-Cystine => Thiocysteine. L-Cystine + H2O <=> Pyruvate + Ammonia + Thiocysteine (R02408, EC 4.4.1.13). Catalysed by cysteine-S-conjugate beta-lyase: GLX_07300.
O-Phospho-L-serine <=> 3-Phosphonooxypyruvate. O-Phospho-L-serine + 2-Oxoglutarate <=> 3-Phosphonooxypyruvate + L-Glutamate (R04173, EC 2.6.1.52). Catalysed by phosphoserine aminotransferase: GLX_24980.
3-Phosphonooxypyruvate <=> 3-Phospho-D-glycerate. 3-Phospho-D-glycerate + NAD+ <=> 3-Phosphonooxypyruvate + NADH + H+ (R01513, EC 1.1.1.95). Catalysed by D-3-phosphoglycerate dehydrogenase / 2-oxoglutarate reductase: GLX_05420.
1-Aminocyclopropane-1-carboxylate => 2-Oxobutanoate. 1-Aminocyclopropane-1-carboxylate + H2O <=> 2-Oxobutanoate + Ammonia (R00997, EC 3.5.99.7). Catalysed by 1-aminocyclopropane-1-carboxylate deaminase: GLX_00860.
L-Methionine S-oxide => L-Methionine. L-Methionine + Thioredoxin disulfide + H2O <=> L-Methionine S-oxide + Thioredoxin (R02025, EC 1.8.4.14). Catalysed by L-methionine (R)-S-oxide reductase: GLX_11690.

[Other genes on the map]
GLX_12550: cysteine synthase
GLX_13790: cysteine synthase

[Modules complete in this genome]
Cysteine biosynthesis, serine => cysteine (M00021)
